# Protein biosynthesis > mRNA quality control > NGD No-Go Decay > Ribosome-associated Quality Control (RQC) complex > component RQC1

Organism: Amborella trichopoda
Source: MapMan bin assignment (PLAZA 5.0)

Genes assigned to this bin (1):
- ATR0824G236

Identifier: 17.3.3.2.2
Parent bin: Protein biosynthesis > mRNA quality control > NGD No-Go Decay > Ribosome-associated Quality Control (RQC) complex
